superpathway of pyrimidine ribonucleotides de novo biosynthesis

Organism: Fragaria vesca subsp. Vesca
Source: Fvesca_vescaCyc enzyme list, placed on PMN pathways by enzyme name (computationally predicted pathway/genome database)

Reactions in order:
[UMP biosynthesis I]
1. 2 ATP + L-glutamine + hydrogen carbonate + H2O => L-glutamate + carbamoyl phosphate + 2 ADP + phosphate + 2 H+ (EC 6.3.5.5; CARBPSYN-RXN)
   enzyme: carbamoyl phosphate synthetase, encoded by FvH4_3g43670, FvH4_5g29030, FvH4_1g25660
2. L-aspartate + carbamoyl phosphate => H+ + N-carbamoyl-L-aspartate + phosphate (EC 2.1.3.2; ASPCARBTRANS-RXN)
   enzyme: aspartate carbamoyltransferase, encoded by FvH4_7g16631, FvH4_4g09330
3. H+ + N-carbamoyl-L-aspartate => (S)-dihydroorotate + H2O (EC 3.5.2.3; DIHYDROOROT-RXN)
   enzyme: dihydroorotase, encoded by FvH4_6g26410
4. an electron-transfer quinone + (S)-dihydroorotate [in] => an electron-transfer quinol + orotate [in] (EC 1.3.5.2; DIHYDROOROTATE-DEHYDROGENASE-RXN; location: inner membrane (sensu Gram-negative Bacteria))
   enzyme: dihydroorotate dehydrogenase, encoded by FvH4_3g07800
5. 5-phospho-α-D-ribose 1-diphosphate + orotate => orotidine 5'-phosphate + diphosphate (EC 2.4.2.10; OROPRIBTRANS-RXN)
   enzyme: orotate phosphoribosyltransferase, encoded by FvH4_7g02810, FvH4_3g03840, FvH4_3g31050, FvH4_4g01280, FvH4_4g15670
6. orotidine 5'-phosphate + H+ => UMP + CO2 (EC 4.1.1.23; OROTPDECARB-RXN)
   enzyme: orotidine-5'-phosphate decarboxylase, encoded by FvH4_7g02810, FvH4_3g03840, FvH4_3g31050, FvH4_4g01280, FvH4_4g15670
[UTP and CTP de novo biosynthesis]
7. ATP + UMP => ADP + UDP (EC 2.7.4.22, 2.7.4.14; RXN-12002)
   enzyme: UMP kinase, encoded by FvH4_7g27880, FvH4_6g07810, FvH4_1g24030, FvH4_6g17490
8. ATP + UDP => ADP + UTP (EC 2.7.4.6; UDPKIN-RXN)
   no enzyme is linked to this step in the database
9. ATP + UTP + L-glutamine + H2O => 2 H+ + ADP + phosphate + CTP + L-glutamate (EC 6.3.4.2; CTPSYN-RXN)
   enzyme: CTP synthetase, encoded by FvH4_7g16732, FvH4_3g13530, FvH4_3g13560, FvH4_3g28912, FvH4_5g39590, FvH4_6g21841, FvH4_2g03371

Genes (23): FvH4_3g43670, FvH4_5g29030, FvH4_1g25660, FvH4_7g16631, FvH4_4g09330, FvH4_6g26410, FvH4_3g07800, FvH4_7g02810, FvH4_3g03840, FvH4_3g31050, FvH4_4g01280, FvH4_4g15670, FvH4_7g27880, FvH4_6g07810, FvH4_1g24030, FvH4_6g17490, FvH4_7g16732, FvH4_3g13530, FvH4_3g13560, FvH4_3g28912, FvH4_5g39590, FvH4_6g21841, FvH4_2g03371

Identifier: PWY0-162
Synonyms: pyrimidine biosynthesis
Pathway class: Pyrimidine Ribonucleotide De Novo Biosynthesis
Part of: superpathway of pyrimidine deoxyribonucleotides de novo biosynthesis
Sub-pathways: UTP and CTP de novo biosynthesis; UMP biosynthesis I
Linked pathways: L-glutamine -> L-glutamine biosynthesis I; L-aspartate -> L-aspartate biosynthesis; CTP -> UTP and CTP dephosphorylation I -> pyrimidine deoxyribonucleotides de novo biosynthesis I
Evidence in the reference record: computational

Summary (from the reference record of this pathway):
General Background Pyrimidine and purine nucleoside triphosphates are the activated precursors of DNA and RNA. The pyrimidine deoxyribonucleoside triphosphates dCTP and dTTP are incorporated into DNA while the ribonucleoside triphosphates CTP and UTP are incorporated into RNA. In addition, their diphosphates form activated derivatives of other molecules, such as UDP-α-D-glucose, CMP-3-deoxy-β-D-manno-octulosonate and dTDP-α-D-fucopyranose, for use in biosynthesis of polysaccharides, glycoproteins and phospholipids [PMID 9576794, 12369616, 16024685, 16669783]. In addition to de novo biosynthesis, salvage pathways reutilize exogenous free bases and nucleosides and some of the resulting pyrimidine nucleotides can enter the de novo biosynthesis pathways (see pyrimidine ribonucleosides salvage I, pyrimidine nucleobases salvage I and pyrimidine deoxyribonucleosides salvage). The de novo biosynthetic pathways consume relatively large amounts of high energy phosphate and reducing power, and thus organisms prefer to use salvage pathways when possible. However, the de novo biosynthetic pathways are necessary when exogenous precursors are limiting. In order to conserve resources, the de novo pathways are regulated both by allosteric enzymes and at the gene expression level. These essential, evolutionarily conserved biosynthetic and salvage pathways are found in both prokaryotes and eukaryotes. The pyrimidine nucleotide de novo biosynthetic pathway derives in part from the central metabolic precursors oxaloacetate and D-ribose 5-phosphate. L-aspartate, a precursor of pyrimidine ribonucleotides, is derived from oxaloacetate, which is generated in the TCA cycle. About This Pathway The de novo biosynthesis of UMP appears to be one of the most ancient biochemical pathways as it is evolutionary conserved in all species. The pathway converts hydrogencarbonate, L-glutamine, L-aspartate and 5-phospho-α-D-ribose 1-diphosphate (PRPP) to UMP (UMP), a pyrimidine nucleotide that can be subsequently converted to all other pyrimidine nucleotides. The enzyme UMP kinase catalyzes the phosphorylation of UMP to form UDP. The eukaryotic enzyme also catalyzes the phosphorylation of CMP to CDP, and was thus named UMP/CMP kinase [PMID 15604701]. The penultimate enzyme in this pathway, nucleoside diphosphate kinase (NDK), catalyzes a reaction in which the terminal phosphate of a nucleoside triphosphate is transferred to a nucleoside diphosphate - in this case, the transfer of a phosphate from the purine ATP to the pyrimidine UDP, forming UTP. The enzyme has a broad substrate specificity, and is involved in the biosynthesis of several nucleoside-triphosphates, including formation of CTP from CDP. Interconversion between thymidine and cytidine nucleotides is possible only at the level of nucleoside triphosphates, by the glutamine (or ammonia)-dependent enzyme CTP synthase.
